1,2-propanediol degradation in Thermanaerovibrio velox DSM 12556

Class: Polyol metabolism. Proteins placed by automatic annotation (unreviewed entries).

Member: phosphate propanoyltransferase (EC 2.3.1.222). Genes: TheveDRAFT_1603 (H0UQ83)
  propanoyl-CoA + phosphate = propanoyl phosphate + CoA [RHEA:28046]
